Guanine degradation in Cadophora malorum

Class: Purine metabolism. Proteins placed by automatic annotation (unreviewed entries).

Sub-pathway: xanthine from guanine
Step 1 of 1: guanine deaminase (EC 3.5.4.3). Genes: IFR04_005819 (A0A8H7TLE8), IFR04_007642 (A0A8H7W6T0)
  guanine + H2O + H(+) = xanthine + NH4(+) [RHEA:14665]
